DNA replication in Enemella evansiae

Class: Genetic information processing. Proteins placed by automatic annotation (unreviewed entries).

Member: ribonucleoside-diphosphate reductase (EC 1.17.4.1). Genes: CGZ94_06075 (A0A255GJ50), nrdF (CGZ94_06070, A0A255GJ88)
  a 2'-deoxyribonucleoside 5'-diphosphate + [thioredoxin]-disulfide + H2O = a ribonucleoside 5'-diphosphate + [thioredoxin]-dithiol [RHEA:23252]
